Organism: Mus musculus (translated from human by orthology)
Evidence: text mining, prediction, high-throughput screens or automatic expansion of pathway diagrams; not curated as such by hand

Text-mined or predicted regulation:
Tp53 (Cellular tumor antigen p53) induces transcription of [this gene product] [ExTRI; PMID 10435630, 10514438, 17209038, 20935676, 22243239, 2936901, 7823921, 9288775, 9525640, 9649502]
Hr induces transcription of [this gene product] [ExTRI; PMID 2951587, 7491791, 9603968, 9789819]
Atf2 (Cyclic AMP-dependent transcription factor ATF-2) induces transcription of [this gene product] [ExTRI; PMID 1387083, 18385943, 8382609]
E4f1 (Transcription factor E4F1) induces transcription of [this gene product] [ExTRI; PMID 1387083, 2169022, 2965007]
Myc (Myc proto-oncogene protein) induces transcription of [this gene product] [ExTRI, HTRIdb, RegNetwork, TRED, DoRothEA confidence D; PMID 10500217, 18413597, 18414489]
Dlx4 (Homeobox protein DLX-4) induces transcription of [this gene product] [ExTRI; PMID 11373277, 17546044]
Grhl3 (Grainyhead-like protein 3 homolog) induces transcription of [this gene product] [ExTRI; PMID 11373277, 16036112]
Jun (Transcription factor Jun) induces transcription of [this gene product] [ExTRI; PMID 22243239, 8382609]
Tbp (TATA-box-binding protein) induces transcription of [this gene product] [ExTRI; PMID 10384288, 8537118]
Tcf3 induces transcription of [this gene product] [ExTRI; PMID 12748286, 15826912]
Ahr induces transcription of [this gene product] [ExTRI; PMID 10666294]
Ar (Androgen receptor) induces transcription of [this gene product] [ExTRI; PMID 11238857]
Ascl1 (Achaete-scute homolog 1) induces transcription of [this gene product] [ExTRI; PMID 23889332]
Atf1 (Cyclic AMP-dependent transcription factor ATF-1) induces transcription of [this gene product] [ExTRI, RegNetwork, TRED, DoRothEA confidence D; PMID 10722738]
Cebpb (CCAAT/enhancer-binding protein beta) induces transcription of [this gene product] [ExTRI; PMID 1309887]
Ctbp2 (C-terminal-binding protein 2) induces transcription of [this gene product] [ExTRI; PMID 17546044]
Ebf1 (Transcription factor COE1) induces transcription of [this gene product] [ExTRI; PMID 12748286]
Elk3 (ETS domain-containing protein Elk-3) induces transcription of [this gene product] [ExTRI; PMID 2522560]
Esr1 (Estrogen receptor) induces transcription of [this gene product] [ExTRI; PMID 7630631]
Fos (Protein c-Fos) induces transcription of [this gene product] [ExTRI; PMID 7630631]
Irf1 (Interferon regulatory factor 1) induces transcription of [this gene product] [ExTRI; PMID 10764778]
Klf12 (Krueppel-like factor 12) induces transcription of [this gene product] [ExTRI; PMID 11373277]
Litaf (Lipopolysaccharide-induced tumor necrosis factor-alpha factor homolog) induces transcription of [this gene product] [ExTRI; PMID 2545919]
Myod1 (Myoblast determination protein 1) induces transcription of [this gene product] [ExTRI; PMID 21865157]
Myog (Myogenin) induces transcription of [this gene product] [ExTRI; PMID 8816442]
Myt1 (Myelin transcription factor 1) induces transcription of [this gene product] [ExTRI; PMID 14962745]
Ncor1 induces transcription of [this gene product] [ExTRI; PMID 9564863]
Ncor2 induces transcription of [this gene product] [ExTRI; PMID 9564863]
Nfatc1 induces transcription of [this gene product] [ExTRI; PMID 15312161]
Nfatc3 induces transcription of [this gene product] [ExTRI, GEREDB; PMID 17320203]
Nfatc4 (Nuclear factor of activated T-cells, cytoplasmic 4) induces transcription of [this gene product] [ExTRI, GEREDB; PMID 17320203]
Nfe2l2 (Nuclear factor erythroid 2-related factor 2) induces transcription of [this gene product] [ExTRI; PMID 24704207]
Nfkb1 (Nuclear factor NF-kappa-B p105 subunit) induces transcription of [this gene product] [ExTRI; PMID 22243239]
Nkx3-1 (Homeobox protein Nkx-3.1) induces transcription of [this gene product] [ExTRI; PMID 11932420]
Rarb (Retinoic acid receptor beta) induces transcription of [this gene product] [ExTRI; PMID 8389000]
Sox17 induces transcription of [this gene product] [ExTRI; PMID 15113840]
Sp3 (Transcription factor Sp3) induces transcription of [this gene product] [ExTRI; PMID 24315822]
Ssrp1 (FACT complex subunit SSRP1) induces transcription of [this gene product] [ExTRI; PMID 12748286]
Tbpl1 (TATA box-binding protein-like 1) induces transcription of [this gene product] [ExTRI; PMID 12682363]
Tfdp1 (Transcription factor Dp-1) induces transcription of [this gene product] [ExTRI; PMID 7951410]
Vsx2 (Visual system homeobox 2) induces transcription of [this gene product] [ExTRI; PMID 2960835]
Ybx1 (Y-box-binding protein 1) induces transcription of [this gene product] [ExTRI; PMID 2601713]
Transcription factors without a cited paper, each regulates transcription of [this gene product]: Ctcf [HOCOMOCO, JASPAR, PAZAR, DoRothEA confidence C]; E2f1, E2f4, Foxa1, Hnf4a, Mitf, Stat1, Tfap2c, Znf263 [PAZAR, DoRothEA confidence D]; Hmgn3, Thap1, Zfp110, Zfp369 [ReMap, DoRothEA confidence D]; Spi1, Zbtb7a [ENCODE-proximal]

Target: Ache
Identifier: P21836
Protein name: Acetylcholinesterase